L-isoleucine biosynthesis in Caldicellulosiruptor saccharolyticus DSM 8903

Class: Amino-acid biosynthesis. Proteins placed by automatic annotation (unreviewed entries).

Sub-pathway: 2-oxobutanoate from pyruvate
Step 1 of 3: (R)-citramalate synthase (EC 2.3.3.21). Genes: Csac_1146 (A4XIL9)
  pyruvate + acetyl-CoA + H2O = (3R)-citramalate + CoA + H(+) [RHEA:19045]

Sub-pathway: L-isoleucine from 2-oxobutanoate
Step 1 of 4: acetolactate synthase (EC 2.2.1.6). Genes: Csac_0837 (A4XHS0), Csac_1142 (A4XIL5), Csac_1143 (A4XIL6)
  2 pyruvate + H(+) = (2S)-2-acetolactate + CO2 [RHEA:25249]
Step 4 of 4: branched-chain-amino-acid transaminase (EC 2.6.1.42). Genes: ilvE (Csac_0835, A4XHR8)
  L-valine + 2-oxoglutarate = 3-methyl-2-oxobutanoate + L-glutamate [RHEA:24813]
  L-leucine + 2-oxoglutarate = 4-methyl-2-oxopentanoate + L-glutamate [RHEA:18321]
  L-isoleucine + 2-oxoglutarate = (S)-3-methyl-2-oxopentanoate + L-glutamate [RHEA:24801]
